Organism: Nitrosopumilus adriaticus. Proteins placed by automatic annotation (unreviewed entries).

Sub-pathway: sirohydrochlorin from precorrin-2
Step 1 of 1: precorrin-2 dehydrogenase (EC 1.3.1.76). Genes: NADRNF5_1675 (A0A0D5C4U1)
  precorrin-2 + NAD(+) = sirohydrochlorin + NADH + 2 H(+) [RHEA:15613]

Pathway: siroheme biosynthesis (porphyrin-containing compound metabolism) in Nitrosopumilus adriaticus.
